Organism: Danio rerio

Ligands in cell-cell communication lists:
- il19l: listed by CellChatDB; IL10 signalling; secreted signaling; KEGG: mmu04060

Receptor: IL20RA_IL20RB